phosphatidylserine and phosphatidylethanolamine biosynthesis I

Organism: Ostreococcus lucimarinus
Source: OlucimarinusCyc enzyme list, placed on PMN pathways by enzyme name (computationally predicted pathway/genome database)

Reactions in order:
1. a CDP-diacylglycerol + L-serine => CMP + a phosphatidylserine + H+ (EC 2.7.8.8; PHOSPHASERSYN-RXN)
   enzyme: phosphatidylserine synthase, encoded by GWEUK.11.202.1
2. a phosphatidylserine + H+ => a phosphatidylethanolamine + CO2 (EC 4.1.1.65; PHOSPHASERDECARB-RXN)
   no enzyme is linked to this step in the database

Genes (1): GWEUK.11.202.1

Identifier: PWY-5669
Pathway class: Phosphatidylethanolamine Biosynthesis; Phosphatidylserine Biosynthesis
Linked pathways: glycerone phosphate -> glycolysis I (from glucose 6-phosphate); a CDP-diacylglycerol -> CDP-diacylglycerol biosynthesis I
Evidence in the reference record: experimental

Summary (from the reference record of this pathway):
Phospholipids are the major structural components of biological membranes in plants, animals, and yeasts. In plants, phospholipids predominate extra-chloroplast membranes including the plasma membrane, mitochondria membrane, endoplasmic reticulum, and microsomal membrane, with phosphatidylcholine and phosphatidylethanolamine being the major constituents. Phospholipids are mostly synthesized in the endoplasmic reticulum membrane. Once synthesized, they are transported to other phospholipid containing membranes. There are at least three different pathways contribute to phosphatidylethanolamine biosynthesis, the decarboxylation pathway (depicted here), the phosphoethanolamine transfer pathway (phosphatidylethanolamine biosynthesis II), and the base (head group) exchange reaction (an L-1-phosphatidylethanolamine + L-serine → a 3-O-sn-phosphatidyl-L-serine + ethanolamine). The phosphoethanolamine transfer pathway (phosphatidylethanolamine biosynthesis II) is believed to be the major pathway in phosphatidylserine biosynthesis.
